# Degradation of flavonoids - Bifidobacterium coryneforme
KEGG pathway bcor00946
Organism: Bifidobacterium coryneforme (Prokaryotes > Bacteria > Actinomycetota > Bifidobacterium)
Projected from a reference pathway through KEGG orthologs, so not all of it need apply to this organism.
Class: Metabolism > Biosynthesis of other secondary metabolites

## Reactions
  Daidzin => Daidzein. Daidzin + H2O <=> Daidzein + beta-D-Glucose (R13051, EC 3.2.1.21). Catalysed by beta-glucosidase: BCOR_0051, BCOR_0052, BCOR_0396, BCOR_0910; beta-glucosidase: BCOR_0165.
  Genistin => Genistein. Genistin + H2O <=> Genistein + beta-D-Glucose (R13052, EC 3.2.1.21). Catalysed by beta-glucosidase: BCOR_0051, BCOR_0052, BCOR_0396, BCOR_0910; beta-glucosidase: BCOR_0165.
  Rutin => Isoquercitrin. Rutin + H2O <=> Isoquercitrin + beta-L-Rhamnose (R13063, EC 3.2.1.40). Catalysed by alpha-L-rhamnosidase: BCOR_1214.
  Isoquercitrin => Quercetin. Isoquercitrin + H2O <=> Quercetin + beta-D-Glucose (R13065, EC 3.2.1.21). Catalysed by beta-glucosidase: BCOR_0051, BCOR_0052, BCOR_0396, BCOR_0910; beta-glucosidase: BCOR_0165.
  Naringin => Naringenin 7-O-beta-D-glucoside. Naringin + H2O <=> Naringenin 7-O-beta-D-glucoside + beta-L-Rhamnose (R13064, EC 3.2.1.40). Catalysed by alpha-L-rhamnosidase: BCOR_1214.
  Naringenin 7-O-beta-D-glucoside => Naringenin. Naringenin 7-O-beta-D-glucoside + H2O <=> Naringenin + beta-D-Glucose (R13081, EC 3.2.1.21). Catalysed by beta-glucosidase: BCOR_0051, BCOR_0052, BCOR_0396, BCOR_0910; beta-glucosidase: BCOR_0165.
